Prephenate biosynthesis in Kuraishia capsulata CBS 1993

Class: Metabolic intermediate biosynthesis. Proteins placed by automatic annotation (unreviewed entries).

Sub-pathway: prephenate from chorismate
Step 1 of 1: chorismate mutase (EC 5.4.99.5). Genes: KUCA_T00005379001 (W6MRK7)
  chorismate = prephenate [RHEA:13897]
